One subsystem of EMBL GEMs Desulfurispora thermophila DSM 16022, a genome-scale metabolic model of Desulfurispora thermophila DSM 16022: 30 reactions and 25 genes.
The model file names no subsystems; reactions are grouped by the subsystem or pathway that their identifiers have in BiGG, VMH, KEGG or MetaCyc, so a group may be only a fragment of its pathway.

reaction | equation | compartment | EC | gene rule | PMID
Acetylornithine deacetylase | N2-Acetyl-L-ornithine + H2O → Acetate + Ornithine | cytosol | 3.5.1.16 | WP_018085112.1 | -
Ornithine carbamoyltransferase | Carbamoyl phosphate + Ornithine ⇌ L-Citrulline + H+ + Phosphate | cytosol | 2.1.3.3 | WP_018084518.1 | -
Argininosuccinate synthase | L-Aspartate + ATP + L-Citrulline → AMP + N(omega)-(L-Arginino)succinate + H+ + Diphosphate | cytosol | 6.3.4.5 | WP_026176689.1 | -
Argininosuccinate lyase | N(omega)-(L-Arginino)succinate ⇌ L-Arginine + Fumarate | cytosol | 4.3.2.1 | WP_018084522.1 | -
Arginine decarboxylase | L-Arginine + H+ → Agmatine + CO2 | cytosol | 4.1.1.19 | WP_018086048.1 or WP_018086363.1 | -
Agmatinase | Agmatine + H2O → Putrescine + Urea | cytosol | 3.5.3.11 | WP_018086361.1 | -
Putrescine Transaminase | 2-Oxoglutarate + Putrescine → 4-Aminobutanal + L-Glutamate | cytosol | 2.6.1.82 | WP_018086694.1 or WP_018086722.1 | -
Aminobutyraldehyde dehydrogenase | 4-Aminobutanal + H2O + NAD+ → 4-Aminobutanoate + 2 H+ + NADH | cytosol | 1.2.1.3 | - | -
4-aminobutyrate transaminase | 4-Aminobutanoate + 2-Oxoglutarate → L-Glutamate + Succinic semialdehyde | cytosol | 2.6.1.19 | WP_018084516.1 or WP_018084952.1 or WP_018086722.1 | -
N-acetylglutamate synthase | Acetyl-CoA + L-Glutamate → N-Acetyl-L-glutamate + CoA + H+ | cytosol | 2.3.1.1 | WP_018084514.1 or WP_026176916.1 | -
Acetylglutamate kinase | N-Acetyl-L-glutamate + ATP → N-Acetyl-L-glutamyl 5-phosphate + ADP | cytosol | 2.7.2.8 | WP_026176688.1 | -
N-acetyl-g-glutamyl-phosphate reductase | N-Acetyl-L-glutamate 5-semialdehyde + NADP+ + Phosphate ⇌ N-Acetyl-L-glutamyl 5-phosphate + H+ + NADPH | cytosol | 1.2.1.38 | WP_018084513.1 | -
Acetylornithine transaminase | N2-Acetyl-L-ornithine + 2-Oxoglutarate ⇌ N-Acetyl-L-glutamate 5-semialdehyde + L-Glutamate | cytosol | 2.6.1.11 | WP_018084516.1 | -
N-acetylornithine deacetylase | N-Acetyl-L-glutamate 5-semialdehyde + H2O → Acetate + L-Glutamate 5-semialdehyde | cytosol | - | WP_018085112.1 | -
L-glutamate 5-semialdehyde dehydratase (spontaneous) | L-Glutamate 5-semialdehyde → 1-Pyrroline-5-carboxylate + H+ + H2O | cytosol | - | none (spontaneous) | -
1-pyrroline-5-carboxylate dehydrogenase | 1-Pyrroline-5-carboxylate + 2 H2O + NAD+ → L-Glutamate + H+ + NADH | cytosol | 1.5.1.12 | WP_018086730.1 | -
Glutamate 5-kinase | ATP + L-Glutamate → ADP + L-Glutamate 5-phosphate | cytosol | 2.7.2.11 | WP_018085756.1 | -
Glutamate-5-semialdehyde dehydrogenase | L-Glutamate 5-phosphate + H+ + NADPH → L-Glutamate 5-semialdehyde + NADP+ + Phosphate | cytosol | 1.2.1.41 | WP_018084344.1 | -
Glutamate 5 semialdehyde dehydrogenase | L-Glutamate 5-phosphate + H+ + NADH → L-Glutamate 5-semialdehyde + NAD+ + Phosphate | cytosol | 1.2.1.41 | WP_018084344.1 | -
Pyrroline-5-carboxylate reductase | 1-Pyrroline-5-carboxylate + 2 H+ + NADPH → NADP+ + L-Proline | cytosol | 1.5.1.2 | WP_026176808.1 | -
Pyrroline-5-carboxylate reductase(nadh) | 1-Pyrroline-5-carboxylate + 2 H+ + NADH → NAD+ + L-Proline | cytosol | 1.5.99.8 | WP_026176808.1 | -
Spermidine synthase | S-Adenosylmethioninamine + Putrescine → 5-Methylthioadenosine + H+ + Spermidine | cytosol | 2.5.1.16 | WP_018086362.1 | -
5  methylthioadenosine phosphorylase | 5-Methylthioadenosine + Phosphate → Adenine + 5-Methylthio-5-deoxy-D-ribose 1-phosphate | cytosol | 2.4.2.28 | WP_018086584.1 | -
5-methylthioribose-1-phosphate isomerase | 5-Methylthio-5-deoxy-D-ribose 1-phosphate ⇌ 5-Methylthio-5-deoxy-D-ribulose 1-phosphate | cytosol | 5.3.1.23 | WP_018086583.1 | -
5-Methylthio-5-deoxy-D-ribulose 1-phosphate dehydratase | 5-Methylthio-5-deoxy-D-ribulose 1-phosphate → H2O + 2,3-diketo-5-methylthio-1-phosphopentane | cytosol | 4.2.1.109 | - | -
2,3-diketo-5-methylthio-1-phosphopentane degradation reaction | 3 H2O + 2 NAD+ + 2,3-diketo-5-methylthio-1-phosphopentane → Formate + 4 H+ + 2 NADH + Phosphate + 2-keto-4-methylthiobutyrate | cytosol | - | - | -
Ornithine transaminase | 2-Oxoglutarate + Ornithine → L-Glutamate + L-Glutamate 5-semialdehyde | cytosol | 2.6.1.13 | WP_018084516.1 or WP_018086694.1 | -
Adenosylmethionine decarboxylase | S-Adenosyl-L-methionine + H+ → S-Adenosylmethioninamine + CO2 | cytosol | 4.1.1.50 | WP_018086543.1 | -
Aminopeptidase (pro-gly) | H2O + L-Prolinylglycine → Glycine + L-Proline | cytosol | - | WP_018085112.1 | -
Carbamoyl-phosphate synthase (glutamine-hydrolysing) | 2 ATP + L-Glutamine + H2O + Bicarbonate → 2 ADP + Carbamoyl phosphate + L-Glutamate + 2 H+ + Phosphate | cytosol | 6.3.5.5 | WP_018084912.1 and WP_018084913.1 | -

Subsystem: Arginine and proline metabolism